A KEGG organism pathway
Organism: Tauraco erythrolophus (red-crested turaco) (Eukaryotes > Animals > Birds > other Neoaves)
The steps and any description are KEGG's general ones. This genome's genes are matched to them by orthology.
Only part of this genome's gene assignments is listed here.

## Genes
* B3GNT2 (104382560): UDP-GlcNAc:betaGal beta-1,3-N-acetylglucosaminyltransferase 2 [K00741; EC 2.4.1.149]
* ST3GAL1 (104376213): CMP-N-acetylneuraminate-beta-galactosamide- alpha-2,3-sialyltransferase 1 [K00780; EC 2.4.3.2, 2.4.3.4]
* CHST1 (104384346): LOW QUALITY PROTEIN: carbohydrate sulfotransferase 1 [K01022; EC 2.8.2.21]
* CHST2 (104382889): carbohydrate 6-sulfotransferase 2 [K04745; EC 2.8.2.-]
* CHST4 (104370855): carbohydrate 6-sulfotransferase 4 [K04746; EC 2.8.2.-]
* B4GALT1 (104383756): beta-1,4-galactosyltransferase 1 [K07966; EC 2.4.1.22, 2.4.1.90, 2.4.1.38, 2.4.1.-]
* B4GALT2 (104381917): beta-1,4-galactosyltransferase 2 [K07967; EC 2.4.1.22, 2.4.1.90, 2.4.1.38, 2.4.1.-]
* B4GALT3 (104372287): beta-1,4-galactosyltransferase 3 [K07968; EC 2.4.1.90, 2.4.1.38, 2.4.1.-]
* B4GALT4 (104370239): LOW QUALITY PROTEIN: beta-1,4-galactosyltransferase 4 [K07969; EC 2.4.1.90, 2.4.1.275, 2.4.1.-]
* B3GNT7 (104377530): beta-1,3-N-acetylglucosaminyltransferase 7 [K09664; EC 2.4.1.-]
* 104382756: carbohydrate 6-sulfotransferase 6 [K09671; EC 2.8.2.-]

The pathway described above: Glycosaminoglycan biosynthesis - keratan sulfate - Tauraco erythrolophus (red-crested turaco)
KEGG pathway teo00533
Class: Metabolism > Glycan biosynthesis and metabolism
